MapMan bin: RNA biosynthesis > RNA polymerase II-dependent transcription > transcription co-activation > SAGA complex > DUB histone deubiquitinating module > component UBP22
Species: Lupinus albus
Database: MapMan bin assignment (PLAZA 5.0)
Identifier: 15.3.4.3.2.2
Parent bin: RNA biosynthesis > RNA polymerase II-dependent transcription > transcription co-activation > SAGA complex > DUB histone deubiquitinating module

Genes assigned to this bin (2):
- Lalb_Chr13g0301411
- Lalb_Chr24g0401911
